# Pag.B09G000598.1.v3.1
Organism: Populus alba x Populus glandulosa

Ligands in cell-cell communication lists:
Pag.A05G002402.1.v3.1: listed by PlantPhoneDB; from orthologs
Pag.A05G002402.2.v3.1: listed by PlantPhoneDB; from orthologs
Pag.A05G002636.1.v3.1: listed by PlantPhoneDB; from orthologs
Pag.A05G002636.2.v3.1: listed by PlantPhoneDB; from orthologs
Pag.A08G001129.2.v3.1: listed by PlantPhoneDB; from orthologs
Pag.A08G001129.3.v3.1: listed by PlantPhoneDB; from orthologs
Pag.A10G001593.7.v3.1: listed by PlantPhoneDB; from orthologs
Pag.B04G000811.1.v3.1: listed by PlantPhoneDB; from orthologs
Pag.B05G002383.1.v3.1: listed by PlantPhoneDB; from orthologs
Pag.B05G002383.2.v3.1: listed by PlantPhoneDB; from orthologs
Pag.B08G001074.4.v3.1: listed by PlantPhoneDB; from orthologs
Pag.B10G001354.1.v3.1: listed by PlantPhoneDB; from orthologs
Pag.B14G001416.1.v3.1: listed by PlantPhoneDB; from orthologs